1,4-dihydroxy-2-naphthoate biosynthesis in Ornithinimicrobium ciconiae

Class: Quinol/quinone metabolism. Proteins placed by automatic annotation (unreviewed entries).

Sub-pathway: 1,4-dihydroxy-2-naphthoate from chorismate
Step 2 of 7: 2-succinyl-5-enolpyruvyl-6-hydroxy-3-cyclohexene-1-carboxylic-acid synthase (EC 2.2.1.9). Genes: menD (FNH13_04575, A0A516G856)
  isochorismate + 2-oxoglutarate + H(+) = 5-enolpyruvoyl-6-hydroxy-2-succinyl-cyclohex-3-ene-1-carboxylate + CO2 [RHEA:25593]
Step 4 of 7: o-succinylbenzoate synthase (EC 4.2.1.113). Genes: menC (FNH13_17160, A0A516GE81)
  (1R,6R)-6-hydroxy-2-succinyl-cyclohexa-2,4-diene-1-carboxylate = 2-succinylbenzoate + H2O [RHEA:10196]
Step 6 of 7: 1,4-dihydroxy-2-naphthoyl-CoA synthase (EC 4.1.3.36). Genes: menB (FNH13_17170, A0A516GEB0)
  2-succinylbenzoyl-CoA + H(+) = 1,4-dihydroxy-2-naphthoyl-CoA + H2O [RHEA:26562]
